Carbohydrate-active enzymes of one genome, by CAZy family (locus or protein name [GenBank protein]).
Glycoside Hydrolases (GH) in 35 proteins; GlycosylTransferases (GT) in 137 proteins; Polysaccharide Lyases (PL) in 1 proteins; Carbohydrate Esterases (CE) in 5 proteins; Carbohydrate-Binding Modules (CBM) in 9 proteins

GH3 (1): ACN222_09090 (NagZ) [XPT26198.1]
GH5 (1): ACN222_01450 [XPT24771.1]
GH10 (1): ACN222_22245 [XPT23646.1]
GH13 (4): ACN222_10950 [XPT26527.1]; ACN222_00820 (TreY) [XPT24653.1]; ACN222_03295 [XPT25114.1]; ACN222_23250 [XPT23833.1]
GH13+CBM20 (1): ACN222_00830 [XPT24655.1]
GH15 (1): ACN222_07905 [XPT25978.1]
GH23 (1): ACN222_05540 [XPT25531.1]
GH24 (1): ACN222_05825 [XPT25585.1]
GH31 (2): ACN222_23880 [XPT23953.1]; ACN222_26635 [XPT24467.1]
GH37 (1): ACN222_00815 [XPT24652.1]
GH38 (1): ACN222_04205 [XPT25282.1]
GH57 (3): ACN222_03120 [XPT25084.1]; ACN222_12275 [XPT26768.1]; ACN222_06530 [XPT25718.1]
GH65 (2): ACN222_05280 (PgmB) [XPT25484.1]; ACN222_24950 [XPT24154.1]
GH77 (1): ACN222_19400 (MalQ) [XPT23123.1]
GH100 (2): ACN222_07570 [XPT25915.1]; ACN222_04055 [XPT25255.1]
GH102 (2): ACN222_02805 [XPT25026.1]; ACN222_14680 [XPT22240.1]
GH104 (2): ACN222_13790 [XPT27068.1]; ACN222_29680 [XPT27616.1]
GH116 (1): ACN222_14090 [XPT22126.1]
GH133 (1): ACN222_23220 [XPT23828.1]
GH176 (1): ACN222_01635 [XPT24808.1]
GHnc (2): ACN222_06600 [XPT25731.1]; ACN222_10580 [XPT26461.1]
GT1 (5): ACN222_25950 [XPT24340.1]; ACN222_25960 [XPT24342.1]; ACN222_11465 (PssD) (fragment) [XPT26620.1]; ACN222_25955 [XPT24341.1]; ACN222_11460 (fragment) [XPT26619.1]
GT2 (51): ACN222_15365 [XPT22363.1]; ACN222_04550 [XPT25348.1]; ACN222_24660 [XPT24101.1]; ACN222_15340 [XPT22358.1]; ACN222_15385 [XPT22367.1]; ACN222_25985 [XPT24347.1]; ACN222_14195 [XPT22147.1]; ACN222_22130 [XPT23625.1]; ACN222_25505 [XPT24253.1]; ACN222_11475 [XPT26622.1]; ACN222_15380 [XPT22366.1]; ACN222_14150 [XPT22138.1]; ACN222_08650 [XPT26114.1]; ACN222_22440 [XPT23683.1]; ACN222_15370 [XPT22364.1]; ACN222_00365 (HpsE) [XPT24569.1]; ACN222_18830 [XPT23013.1]; ACN222_22210 (HpsN) [XPT23639.1]; ACN222_15345 [XPT22359.1]; ACN222_08770 [XPT26137.1]; ACN222_14210 [XPT22150.1]; ACN222_09855 [XPT26335.1]; ACN222_15920 [XPT22465.1]; ACN222_12065 [XPT26728.1]; ACN222_14190 [XPT22146.1]; ACN222_00210 [XPT24541.1]; ACN222_08790 [XPT26141.1]; ACN222_11470 [XPT26621.1]; ACN222_22465 [XPT23687.1]; ACN222_14330 [XPT22174.1]; ACN222_08800 (HpsE) [XPT26143.1]; ACN222_25580 [XPT24267.1]; ACN222_03860 [XPT25216.1]; ACN222_22165 [XPT23632.1]; ACN222_09380 [XPT26248.1]; ACN222_08795 (HpsE) [XPT26142.1]; ACN222_15395 [XPT22369.1]; ACN222_29085 (fragment) [XPT27680.1]; ACN222_00700 (CruG) [XPT24630.1]; ACN222_15915 [XPT22464.1]; ACN222_04570 [XPT25351.1]; ACN222_24295 [XPT24031.1]; ACN222_16940 [XPT22655.1]; ACN222_22470 [XPT23688.1]; ACN222_04555 [XPT25349.1]; ACN222_23980 [XPT23971.1]; ACN222_20680 [XPT23354.1]; ACN222_14200 [XPT22148.1]; ACN222_13865 [XPT22082.1]; ACN222_26170 [XPT24380.1]; ACN222_02775 [XPT25021.1]
GT2+GT41 (1): ACN222_02780 [XPT25022.1]
GT4 (51): ACN222_20945 [XPT23403.1]; ACN222_14205 [XPT22149.1]; ACN222_26085 [XPT24366.1]; ACN222_13620 [XPT22037.1]; ACN222_26165 [XPT24379.1]; ACN222_24930 [XPT24150.1]; ACN222_14315 [XPT22171.1]; ACN222_05565 [XPT25536.1]; ACN222_14320 [XPT22172.1]; ACN222_02905 [XPT25045.1]; ACN222_26160 [XPT24378.1]; ACN222_15350 [XPT22360.1]; ACN222_04575 [XPT25352.1]; ACN222_00785 [XPT24647.1]; ACN222_25980 [XPT24346.1]; ACN222_26145 [XPT24375.1]; ACN222_22140 [XPT23627.1]; ACN222_25940 [XPT24338.1]; ACN222_10160 [XPT26387.1]; ACN222_22445 [XPT23684.1]; ACN222_15315 [XPT22354.1]; ACN222_16890 [XPT22645.1]; ACN222_18545 [XPT22957.1]; ACN222_02895 [XPT25043.1]; ACN222_24160 [XPT24005.1]; ACN222_25975 [XPT24345.1]; ACN222_11485 [XPT26624.1]; ACN222_12575 [XPT26825.1]; ACN222_22190 (HpsP) [XPT23637.1]; ACN222_14335 [XPT22175.1]; ACN222_00780 [XPT24646.1]; ACN222_18540 [XPT22956.1]; ACN222_26155 [XPT24377.1]; ACN222_08320 [XPT26053.1]; ACN222_11355 [XPT26598.1]; ACN222_06705 [XPT25749.1]; ACN222_04985 [XPT25429.1]; ACN222_21900 [XPT23581.1]; ACN222_12780 [XPT26863.1]; ACN222_15375 [XPT22365.1]; ACN222_22475 [XPT23689.1]; ACN222_15320 [XPT27079.1]; ACN222_22125 [XPT23624.1]; ACN222_05285 [XPT25485.1]; ACN222_26515 [XPT24443.1]; ACN222_14170 [XPT22142.1]; ACN222_17165 [XPT22699.1]; ACN222_11490 [XPT26625.1]; ACN222_25945 [XPT24339.1]; ACN222_20895 [XPT23395.1]; ACN222_26690 [XPT24475.1]
GT5 (2): ACN222_00150 (GlgA) [XPT24529.1]; ACN222_09345 (GlgA) [XPT26241.1]
GT9 (1): ACN222_25820 [XPT24314.1]
GT14 (1): ACN222_21645 [XPT23533.1]
GT19 (1): ACN222_11395 (LpxB) [XPT26606.1]
GT26 (2): ACN222_22120 [XPT23623.1]; ACN222_08500 [XPT26086.1]
GT28 (1): ACN222_02365 (MurG) [XPT24945.1]
GT35 (2): ACN222_06335 (GlgP) [XPT25683.1]; ACN222_14040 (GlgP) [XPT22116.1]
GT39 (1): ACN222_15785 [XPT22442.1]
GT41 (1): ACN222_02795 [XPT25024.1]
GT51 (6): ACN222_14915 [XPT22284.1]; ACN222_25500 (PbpC) [XPT24252.1]; ACN222_26610 [XPT24462.1]; ACN222_14770 [XPT27072.1]; ACN222_22915 [XPT23775.1]; ACN222_26600 [XPT24460.1]
GT119 (2): ACN222_03240 (RodA) [XPT25105.1]; ACN222_00755 [XPT24641.1]
GT121 (1): ACN222_25365 [XPT24226.1]
GTnc (7): ACN222_21780 [XPT23558.1]; ACN222_14305 [XPT22169.1]; ACN222_20060 [XPT23243.1]; ACN222_26695 [XPT24476.1]; ACN222_26700 [XPT27165.1]; ACN222_22155 [XPT23630.1]; ACN222_02910 [XPT25046.1]
PLnc (1): ACN222_10425 [XPT26436.1]
CE4 (3): ACN222_08325 [XPT27011.1]; ACN222_08910 [XPT26163.1]; ACN222_21755 [XPT23553.1]
CE9 (1): ACN222_04930 (NagA) [XPT25419.1]
CE11 (1): ACN222_11380 (LpxC) [XPT26603.1]
CBM12 (1): ACN222_17480 [XPT22759.1]
CBM48+GH13 (3): ACN222_00825 (TreZ) [XPT24654.1]; ACN222_03540 (GlgB) [XPT25157.1]; ACN222_04345 [XPT25309.1]
CBM50 (4): ACN222_16815 [XPT22630.1]; ACN222_17470 [XPT22757.1]; ACN222_22385 [XPT23672.1]; ACN222_25795 [XPT24309.1]

This is Anabaena sp. FACHB-595.